Ribosome 50S subunit in Kiritimatiella glycovorans L21-Fru-AB

Genome GCF_001017655.1 (Other_Bacteria); 32 of 33 orthologous groups present.

- RplA, Ribosomal protein L1 (COG0081): L21SP4_RS08450 (WP_052882243.1, 231 aa)
- RplB, Ribosomal protein L2 (COG0090): L21SP4_RS08390 (WP_052882234.1, 274 aa)
- RplC, Ribosomal protein L3 (COG0087): L21SP4_RS08405 (WP_052882237.1, 215 aa)
- RplD, Ribosomal protein L4 (COG0088): L21SP4_RS08400 (WP_052882236.1, 212 aa)
- RplE, Ribosomal protein L5 (COG0094): L21SP4_RS08345 (WP_052882226.1, 183 aa)
- RplF, Ribosomal protein L6P/L9E (COG0097): L21SP4_RS08330 (WP_052882223.1, 178 aa)
- RplI, Ribosomal protein L9 (COG0359): L21SP4_RS05775 (WP_052881763.1, 150 aa)
- RplJ, Ribosomal protein L10 (COG0244): L21SP4_RS08445 (WP_052882242.1, 183 aa)
- RplK, Ribosomal protein L11 (COG0080): L21SP4_RS08455 (WP_052882244.1, 141 aa)
- RplL, Ribosomal protein L7/L12 (COG0222): L21SP4_RS08440 (WP_052883004.1, 122 aa)
- RplM, Ribosomal protein L13 (COG0102): L21SP4_RS02140 (WP_052881122.1, 144 aa)
- RplN, Ribosomal protein L14 (COG0093): L21SP4_RS08355 (WP_052882227.1, 121 aa)
- RplO, Ribosomal protein L15 (COG0200): L21SP4_RS08315 (WP_052882220.1, 146 aa)
- RplP, Ribosomal protein L16/L10AE (COG0197): L21SP4_RS08370 (WP_052882230.1, 139 aa)
- RplQ, Ribosomal protein L17 (COG0203): L21SP4_RS08270 (WP_052882212.1, 126 aa)
- RplR, Ribosomal protein L18 (COG0256): L21SP4_RS08325 (WP_052882222.1, 114 aa)
- RplS, Ribosomal protein L19 (COG0335): L21SP4_RS00525 (WP_052882917.1, 114 aa)
- RplT, Ribosomal protein L20 (COG0292): L21SP4_RS06745 (WP_052881939.1, 120 aa)
- RplU, Ribosomal protein L21 (COG0261): L21SP4_RS01120 (WP_052880937.1, 105 aa)
- RplV, Ribosomal protein L22 (COG0091): L21SP4_RS08380 (WP_052882232.1, 115 aa)
- RplW, Ribosomal protein L23 (COG0089): L21SP4_RS08395 (WP_082116646.1, 93 aa)
- RplX, Ribosomal protein L24 (COG0198): L21SP4_RS08350 (WP_082116781.1, 79 aa)
- RplY, Ribosomal protein L25 (general stress protein Ctc) (COG1825): L21SP4_RS05800 (WP_052881768.1, 225 aa)
- RpmA, Ribosomal protein L27 (COG0211): L21SP4_RS01125 (WP_052880938.1, 84 aa)
- RpmB, Ribosomal protein L28 (COG0227): L21SP4_RS04120 (WP_052881473.1, 75 aa)
- RpmC, Ribosomal protein L29 (COG0255): L21SP4_RS08365 (WP_052882229.1, 67 aa)
- RpmE, Ribosomal protein L31 (COG0254): L21SP4_RS00120 (WP_052880759.1, 69 aa)
- RpmF, Ribosomal protein L32 (COG0333): L21SP4_RS01155 (WP_052880943.1, 61 aa)
- RpmG, Ribosomal protein L33 (COG0267): L21SP4_RS08475 (WP_052882246.1, 50 aa)
- RpmH, Ribosomal protein L34 (COG0230): L21SP4_RS02695 (WP_052881215.1, 44 aa)
- RpmI, Ribosomal protein L35 (COG0291): L21SP4_RS06740 (WP_052881938.1, 65 aa)
- RpmJ, Ribosomal protein L36 (COG0257): L21SP4_RS08290 (WP_052882215.1, 37 aa)
Not found in this genome: RpmD (COG1841)
